Organism: Sus scrofa

Inferred computationally, by protein orthology, from the curated human pathway; names of forms and residue numbers follow that pathway's proteins.

Steps:

Step 1. Repair DNA synthesis of ~27-30 bases long patch by POLD, POLE or POLK in GG-NER
(PCNA:POLD,POLE), (MonoUb:K164-PCNA:POLK):RPA:RFC:Incised DNA without lesion + dNTP -> PPi + (PCNA:POLD,POLE), (MonoUb:K164-PCNA:POLK):RPA:RFC:SSB-dsDNA
Compartment: nucleoplasm
Catalyst: (PCNA:POLD,POLE), (MonoUb:K164-PCNA:POLK):RPA:RFC:Incised DNA without lesion, DNA-directed DNA polymerase activity (active unit: POLD,POLE) (EC 2.7.7.7)
Where:
  (PCNA:POLD,POLE), (MonoUb:K164-PCNA:POLK):RPA:RFC:Incised DNA without lesion = complex of (PCNA:POLD,POLE), (MonoUb:K164-PCNA:POLK):RPA:RFC, incised DNA without lesion
  (PCNA:POLD,POLE), (MonoUb:K164-PCNA:POLK):RPA:RFC = complex of (PCNA:POLD,POLE),(MonoUb:K164-PCNA:POLK), RFC Heteropentamer, RPA heterotrimer
  (PCNA:POLD,POLE),(MonoUb:K164-PCNA:POLK) = any of PCNA:POLD,POLE, MonoUb:K164-PCNA homotrimer:POLK
  PCNA:POLD,POLE = complex of POLD,POLE, PCNA homotrimer
  POLD,POLE = any of DNA Polymerase delta tetramer, DNA polymerase epsilon
  DNA Polymerase delta tetramer = complex of POLD2, POLD3, POLD4, POLD1
  DNA polymerase epsilon = complex of POLE3, POLE2, POLE4, POLE
  PCNA homotrimer = complex of 3 PCNA
  MonoUb:K164-PCNA homotrimer:POLK = complex of POLK, MonoUb:K164-PCNA homotrimer
  MonoUb:K164-PCNA homotrimer = complex of 2 PCNA, MonoUb:K164-PCNA
  MonoUb:K164-PCNA = complex of MonoUb-K164-PCNA, Ubiquitin
  MonoUb-K164-PCNA: with ubiquitinylated lysine at 164
  Ubiquitin = any of RPS27A(1-76), UBA52(1-76), UBC(1-76)
  RFC Heteropentamer = complex of RFC5, RFC2, RFC4, RFC3, RFC1
  RPA heterotrimer = complex of RPA2, RPA1, RPA3
  dNTP = 2'-deoxyribonucleoside triphosphate
  (PCNA:POLD,POLE), (MonoUb:K164-PCNA:POLK):RPA:RFC:SSB-dsDNA = complex of (PCNA:POLD,POLE), (MonoUb:K164-PCNA:POLK):RPA:RFC, Ghost homologue of SSB-dsDNA
PMID: 21282463, 9875289, 20227374, 19279666
Follows, from another pathway: 3'-incision of DNA by ERCC5 (XPG) in GG-NER

Members (21): PCNA, POLD1, POLD2, POLD3, POLD4, POLE, POLE2, POLE3, POLE4, POLK, RFC1, RFC2, RFC3, RFC4, RFC5, RPA1, RPA2, RPA3, RPS27A, UBA52, UBC

Pathway: Gap-filling DNA repair synthesis and ligation in GG-NER
Reactome R-SSC-5696397; GO: nucleotide-excision repair, DNA gap filling (GO:0006297)

Part of: Global Genome Nucleotide Excision Repair (GG-NER)

PMID: 20227374, 19279666, 22127868, 26131740